Transport, Inner Membrane in Moraxella porci DSM 25326 CCUG 54912
Subsystem of EMBL GEMs Moraxella porci DSM 25326 CCUG 54912, a genome-scale metabolic model of Moraxella porci DSM 25326 CCUG 54912. It holds 117 reactions and 43 genes.
The model file names no subsystems; reactions are grouped by the subsystem or pathway that their identifiers have in BiGG, VMH, KEGG or MetaCyc, so a group may be only a fragment of its pathway.

- 1,2-Diacyl-sn-glycerol (ditetradecanoyl, n-C14:0) [periplasm] → 1,2-Diacyl-sn-glycerol (ditetradecanoyl, n-C14:0) [cytosol]. 1,2 diacylglycerol transport via flipping (periplasm to cytoplasm, n-C14:0), no gene assigned.
- 1,2-Diacyl-sn-glycerol (ditetradec-7-enoyl, n-C14:1) [periplasm] → 1,2-Diacyl-sn-glycerol (ditetradec-7-enoyl, n-C14:1) [cytosol]. 1,2 diacylglycerol transport via flipping (periplasm to cytoplasm, n-C14:1), no gene assigned.
- 1,2-Diacyl-sn-glycerol (dihexadec-9-enoyl, n-C16:1) [periplasm] → 1,2-Diacyl-sn-glycerol (dihexadec-9-enoyl, n-C16:1) [cytosol]. 1,2 diacylglycerol transport via flipping (periplasm to cytoplasm, n-C16:1), no gene assigned.
- 1,2-Diacyl-sn-glycerol (dioctadec-11-enoyl, n-C18:1) [periplasm] → 1,2-Diacyl-sn-glycerol (dioctadec-11-enoyl, n-C18:1) [cytosol]. 1,2 diacylglycerol transport via flipping (periplasm to cytoplasm, n-C18:1), no gene assigned.
- 2-Acyl-sn-glycero-3-phosphoethanolamine (n-C12:0) [periplasm] → 2-Acyl-sn-glycero-3-phosphoethanolamine (n-C12:0) [cytosol]. 2-Acyl-sn-glycero-3-phosphoethanolamine (n-C12:0) transporter via facilitated diffusion (periplasm), no gene assigned.
- 2-Acyl-sn-glycero-3-phosphoethanolamine (n-C14:0) [periplasm] → 2-Acyl-sn-glycero-3-phosphoethanolamine (n-C14:0) [cytosol]. 2-Acyl-sn-glycero-3-phosphoethanolamine (n-C14:0) transporter via facilitated diffusion (periplasm), no gene assigned.
- 2-Acyl-sn-glycero-3-phosphoethanolamine (n-C14:1) [periplasm] → 2-Acyl-sn-glycero-3-phosphoethanolamine (n-C14:1) [cytosol]. 2-Acyl-sn-glycero-3-phosphoethanolamine (n-C14:1) transporter via facilitated diffusion (periplasm), no gene assigned.
- 2-Acyl-sn-glycero-3-phosphoethanolamine (n-C16:0) [periplasm] → 2-Acyl-sn-glycero-3-phosphoethanolamine (n-C16:0) [cytosol]. 2-Acyl-sn-glycero-3-phosphoethanolamine (n-C16:0) transporter via facilitated diffusion (periplasm), no gene assigned.
- 2-Acyl-sn-glycero-3-phosphoethanolamine (n-C16:1) [periplasm] → 2-Acyl-sn-glycero-3-phosphoethanolamine (n-C16:1) [cytosol]. 2-Acyl-sn-glycero-3-phosphoethanolamine (n-C16:1) transporter via facilitated diffusion (periplasm), no gene assigned.
- 2-Acyl-sn-glycero-3-phosphoethanolamine (n-C18:0) [periplasm] → 2-Acyl-sn-glycero-3-phosphoethanolamine (n-C18:0) [cytosol]. 2-Acyl-sn-glycero-3-phosphoethanolamine (n-C18:0) transporter via facilitated diffusion (periplasm), no gene assigned.
- 2-Acyl-sn-glycero-3-phosphoethanolamine (n-C18:1) [periplasm] → 2-Acyl-sn-glycero-3-phosphoethanolamine (n-C18:1) [cytosol]. 2-Acyl-sn-glycero-3-phosphoethanolamine (n-C18:1) transporter via facilitated diffusion (periplasm), no gene assigned.
- 2-Acyl-sn-glycero-3-phosphoglycerol (n-C12:0) [periplasm] → 2-Acyl-sn-glycero-3-phosphoglycerol (n-C12:0) [cytosol]. 2-Acyl-sn-glycero-3-phosphoglycerol (n-C12:0) transporter via facilitated diffusion (periplasm), no gene assigned.
- 2-Acyl-sn-glycero-3-phosphoglycerol (n-C14:0) [periplasm] → 2-Acyl-sn-glycero-3-phosphoglycerol (n-C14:0) [cytosol]. 2-Acyl-sn-glycero-3-phosphoglycerol (n-C14:0) transporter via facilitated diffusion (periplasm), no gene assigned.
- 2-Acyl-sn-glycero-3-phosphoglycerol (n-C14:1) [periplasm] → 2-Acyl-sn-glycero-3-phosphoglycerol (n-C14:1) [cytosol]. 2-Acyl-sn-glycero-3-phosphoglycerol (n-C14:1) transporter via facilitated diffusion (periplasm), no gene assigned.
- 2-Acyl-sn-glycero-3-phosphoglycerol (n-C16:0) [periplasm] → 2-Acyl-sn-glycero-3-phosphoglycerol (n-C16:0) [cytosol]. 2-Acyl-sn-glycero-3-phosphoglycerol (n-C16:0) transporter via facilitated diffusion (periplasm), no gene assigned.
- 2-Acyl-sn-glycero-3-phosphoglycerol (n-C16:1) [periplasm] → 2-Acyl-sn-glycero-3-phosphoglycerol (n-C16:1) [cytosol]. 2-Acyl-sn-glycero-3-phosphoglycerol (n-C16:1) transporter via facilitated diffusion (periplasm), no gene assigned.
- 2-Acyl-sn-glycero-3-phosphoglycerol (n-C18:0) [periplasm] → 2-Acyl-sn-glycero-3-phosphoglycerol (n-C18:0) [cytosol]. 2-Acyl-sn-glycero-3-phosphoglycerol (n-C18:0) transporter via facilitated diffusion (periplasm), no gene assigned.
- 2-Acyl-sn-glycero-3-phosphoglycerol (n-C18:1) [periplasm] → 2-Acyl-sn-glycero-3-phosphoglycerol (n-C18:1) [cytosol]. 2-Acyl-sn-glycero-3-phosphoglycerol (n-C18:1) transporter via facilitated diffusion (periplasm), no gene assigned.
- H+ [periplasm] + 3,4-Dihydroxybenzoate [periplasm] ⇌ H+ [cytosol] + 3,4-Dihydroxybenzoate [cytosol]. 3,4DHBZ1t LPAREN pp RPAREN, no gene assigned.
- H+ [periplasm] + 3-Methylbutanoic acid [periplasm] → H+ [cytosol] + 3-Methylbutanoic acid [cytosol]. H+/Isovalerate symport (periplasm), encoded by WP_078317524.1.
- Sodium [periplasm] + 3-Methylbutanoic acid [periplasm] → Sodium [cytosol] + 3-Methylbutanoic acid [cytosol]. Na+/Isovalerate symport (periplasm), encoded by WP_078317524.1.
- Acetate [periplasm] + H+ [periplasm] ⇌ Acetate [cytosol] + H+ [cytosol]. Acetate reversible transport via proton symport (periplasm), encoded by WP_078317524.1.
- Acetate [periplasm] + Sodium [periplasm] ⇌ Acetate [cytosol] + Sodium [cytosol]. Na+/Acetate symport (periplasm), encoded by WP_078317524.1.
- Adenine [periplasm] + H+ [periplasm] ⇌ Adenine [cytosol] + H+ [cytosol]. Adenine transport via proton symport (reversible) (periplasm), encoded by WP_078317052.1.
- ATP [cytosol] + H2O [cytosol] + D-Alanyl-D-alanine [periplasm] → ADP [cytosol] + D-Alanyl-D-alanine [cytosol] + H+ [cytosol] + Phosphate [cytosol]. D-alanyl-D-alanine (DalaDala) transport via ABC system (periplasm), no gene assigned.
- L-Arginine [cytosol] + H+ [periplasm] → H+ [cytosol] + L-Arginine [periplasm]. L-arginine transport out via proton antiport (cytoplasm to periplasm), encoded by WP_078317645.1.
- Arsenite [cytosol] + Sodium [periplasm] → Sodium [cytosol] + Arsenite [periplasm]. Arsenite transporter via sodium antiport (periplasm), encoded by WP_078318288.1.
- ATP [cytosol] + H2O [cytosol] + L-Aspartate [periplasm] → ADP [cytosol] + L-Aspartate [cytosol] + H+ [cytosol] + Phosphate [cytosol]. L-aspartate transport via ABC system (periplasm) (EC 3.6.3.21), encoded by WP_078317076.1 and WP_078317077.1 and WP_078317078.1 and WP_078317079.1.
- Butyrate (n-C4:0) [periplasm] + H+ [periplasm] ⇌ Butyrate (n-C4:0) [cytosol] + H+ [cytosol]. Butyrate transport via proton symport, reversible (periplasm), encoded by WP_078317524.1.
- Butyrate (n-C4:0) [periplasm] + Sodium [periplasm] → Butyrate (n-C4:0) [cytosol] + Sodium [cytosol]. Butyrate transport via sodium symport (periplasm), encoded by WP_078317524.1.
- ATP [cytosol] + H2O [cytosol] + Cys-Gly [periplasm] → ADP [cytosol] + Cys-Gly [cytosol] + H+ [cytosol] + Phosphate [cytosol]. L-Cysteinylglycine (Cys-Gly) transport via ABC system (periplasm), no gene assigned.
- Choline [periplasm] + H+ [periplasm] → Choline [cytosol] + H+ [cytosol]. Choline transport via proton symport (periplasm), encoded by WP_078317420.1 or WP_078318221.1.
- CO2 [periplasm] ⇌ CO2 [cytosol]. CO2 transporter via diffusion (periplasm), spontaneous (no gene).
- L-Carnitine [periplasm] + H+ [periplasm] ⇌ L-Carnitine [cytosol] + H+ [cytosol]. L-carnitine outward transport (H+ antiport), encoded by WP_078317222.1.
- ATP [cytosol] + H2O [cytosol] + Chromate [periplasm] → ADP [cytosol] + H+ [cytosol] + Phosphate [cytosol] + Chromate [cytosol]. Chromate transport via ABC system (periplasm), encoded by WP_078317176.1 and WP_078317668.1 and WP_078317669.1 and WP_078317670.1.
- ATP [cytosol] + L-Cysteine [cytosol] + H2O [cytosol] → ADP [cytosol] + H+ [cytosol] + Phosphate [cytosol] + L-Cysteine [periplasm]. L-cysteine export via ABC system (cytoplasm to periplasm) (EC 3.6.3.21), encoded by WP_078317049.1 and WP_078317225.1.
- D-Alanine [periplasm] + H+ [periplasm] → D-Alanine [cytosol] + H+ [cytosol]. D-alanine transport in via proton symport (periplasm), no gene assigned.
- Ethanol [periplasm] ⇌ Ethanol [cytosol]. Ethanol reversible transport via diffusion (periplasm), spontaneous (no gene).
- GTP [cytosol] + H2O [cytosol] + Fe2+ [periplasm] → Fe2+ [cytosol] + GDP [cytosol] + H+ [cytosol] + Phosphate [cytosol]. Iron (II) transport via ABC system (GTP) (periplasm), encoded by WP_078317500.1.
- GTP [cytosol] + H2O [cytosol] + Fe3+ [periplasm] → Fe3+ [cytosol] + GDP [cytosol] + H+ [cytosol] + Phosphate [cytosol]. Iron (III) transport via ABC system (GTP) (periplasm), encoded by WP_078317500.1.
- ATP [cytosol] + Enterochelin [cytosol] + H2O [cytosol] → ADP [cytosol] + H+ [cytosol] + Phosphate [cytosol] + Enterochelin [periplasm]. Enterochelin transport2 via ABC system periplasm, encoded by WP_078318562.1.
- D-Glucuronate [periplasm] + H+ [periplasm] ⇌ D-Glucuronate [cytosol] + H+ [cytosol]. D-glucuronate transport via proton symport, reversible (periplasm), no gene assigned.
- ATP [cytosol] + H2O [cytosol] + L-Glutamate [periplasm] → ADP [cytosol] + L-Glutamate [cytosol] + H+ [cytosol] + Phosphate [cytosol]. L-glutamate transport via ABC system (periplasm) (EC 3.6.3.21), encoded by WP_078317076.1 and WP_078317077.1 and WP_078317078.1 and WP_078317079.1.
- L-Glutamate [periplasm] + Sodium [periplasm] → L-Glutamate [cytosol] + Sodium [cytosol]. Na+/glutamate symport (periplasm), encoded by WP_078318212.1.
- Glycolate [periplasm] + H+ [periplasm] ⇌ Glycolate [cytosol] + H+ [cytosol]. Glycolate transport via proton symport, reversible (periplasm), encoded by WP_078317209.1.
- Glycerol [cytosol] ⇌ Glycerol [periplasm]. Glycerol transport via channel (periplasm), spontaneous (no gene).
- ATP [cytosol] + Reduced glutathione [cytosol] + H2O [cytosol] → ADP [cytosol] + H+ [cytosol] + Phosphate [cytosol] + Reduced glutathione [periplasm]. Glutathione export via ABC system (cytoplasm to periplasm), encoded by WP_078317049.1 and WP_078317225.1.
- Guanine [periplasm] ⇌ Guanine [cytosol]. Guanine transport via diffusion (periplasm), no gene assigned.
- H2O [periplasm] ⇌ H2O [cytosol]. H2O transport via diffusion (periplasm), spontaneous (no gene).
- H2 [periplasm] ⇌ H2 [cytosol]. Hydrogen transport diffusion (periplasm), spontaneous (no gene).
- H+ [periplasm] + Hexanoate (n-C6:0) [periplasm] ⇌ H+ [cytosol] + Hexanoate (n-C6:0) [cytosol]. Hexanoate transport via proton symport, reversible (periplasm), no gene assigned.
- Hypoxanthine [periplasm] ⇌ Hypoxanthine [cytosol]. Hypoxanthine transport (periplasm), no gene assigned.
- ATP [cytosol] + H2O [cytosol] + KDO(2)-lipid IV(A) [cytosol] → ADP [cytosol] + H+ [cytosol] + Phosphate [cytosol] + KDO(2)-lipid IV(A) [periplasm]. KDO(2)-lipid IV A transport via ABC system (periplasm), encoded by WP_078317030.1.
- L-alanine-L-glutamate [periplasm] + H+ [periplasm] → L-alanine-L-glutamate [cytosol] + H+ [cytosol]. L-alanyl-L-glutamate transport in via proton symport (periplasm), encoded by WP_078316830.1.
- Methanol [periplasm] ⇌ Methanol [cytosol]. Methanol reversible transport via diffusion (periplasm), spontaneous (no gene).
- Formate [cytosol] + Oxalate [periplasm] ⇌ Oxalate [cytosol] + Formate [periplasm]. Oxalate:Formate antiporter (periplasm), no gene assigned.
- ATP [cytosol] + H2O [cytosol] + 1,2-didodecanoyl-sn-glycerol 3-phosphate [cytosol] → ADP [cytosol] + H+ [cytosol] + Phosphate [cytosol] + 1,2-didodecanoyl-sn-glycerol 3-phosphate [periplasm]. Phosphatidate transport via ABC system (n-C12:0, periplasm), encoded by WP_078317030.1.
- ATP [cytosol] + H2O [cytosol] + 1,2-ditetradecanoyl-sn-glycerol 3-phosphate [cytosol] → ADP [cytosol] + H+ [cytosol] + Phosphate [cytosol] + 1,2-ditetradecanoyl-sn-glycerol 3-phosphate [periplasm]. Phosphatidate transport via ABC system (n-C14:0, periplasm), encoded by WP_078317030.1.
- ATP [cytosol] + H2O [cytosol] + 1,2-ditetradec-7-enoyl-sn-glycerol 3-phosphate [cytosol] → ADP [cytosol] + H+ [cytosol] + Phosphate [cytosol] + 1,2-ditetradec-7-enoyl-sn-glycerol 3-phosphate [periplasm]. Phosphatidate transport via ABC system (n-C14:1, periplasm), encoded by WP_078317030.1.
- ATP [cytosol] + H2O [cytosol] + 1,2-dihexadecanoyl-sn-glycerol 3-phosphate [cytosol] → ADP [cytosol] + H+ [cytosol] + Phosphate [cytosol] + 1,2-dihexadecanoyl-sn-glycerol 3-phosphate [periplasm]. Phosphatidate transport via ABC system (n-C16:0, periplasm), encoded by WP_078317030.1.
- ATP [cytosol] + H2O [cytosol] + 1,2-dihexadec-9-enoyl-sn-glycerol 3-phosphate [cytosol] → ADP [cytosol] + H+ [cytosol] + Phosphate [cytosol] + 1,2-dihexadec-9-enoyl-sn-glycerol 3-phosphate [periplasm]. Phosphatidate transport via ABC system (n-C16:1, periplasm), encoded by WP_078317030.1.
- ATP [cytosol] + H2O [cytosol] + 1,2-dioctadecanoyl-sn-glycerol 3-phosphate [cytosol] → ADP [cytosol] + H+ [cytosol] + Phosphate [cytosol] + 1,2-dioctadecanoyl-sn-glycerol 3-phosphate [periplasm]. Phosphatidate transport via ABC system (n-C18:0, periplasm), encoded by WP_078317030.1.
- ATP [cytosol] + H2O [cytosol] + 1,2-dioctadec-11-enoyl-sn-glycerol 3-phosphate [cytosol] → ADP [cytosol] + H+ [cytosol] + Phosphate [cytosol] + 1,2-dioctadec-11-enoyl-sn-glycerol 3-phosphate [periplasm]. Phosphatidate transport via ABC system (n-C18:1, periplasm), encoded by WP_078317030.1.
- ATP [cytosol] + H2O [cytosol] + Phosphatidylethanolamine (didodecanoyl, n-C12:0) [cytosol] → ADP [cytosol] + H+ [cytosol] + Phosphate [cytosol] + Phosphatidylethanolamine (didodecanoyl, n-C12:0) [periplasm]. Phosphatidylethanolamine transport via ABC system (n-C12:0, periplasm), encoded by WP_078317030.1.
- ATP [cytosol] + H2O [cytosol] + Phosphatidylethanolamine (ditetradecanoyl, n-C14:0) [cytosol] → ADP [cytosol] + H+ [cytosol] + Phosphate [cytosol] + Phosphatidylethanolamine (ditetradecanoyl, n-C14:0) [periplasm]. Phosphatidylethanolamine transport via ABC system (n-C14:0, periplasm), encoded by WP_078317030.1.
- ATP [cytosol] + H2O [cytosol] + Phosphatidylethanolamine (ditetradec-7-enoyl, n-C14:1) [cytosol] → ADP [cytosol] + H+ [cytosol] + Phosphate [cytosol] + Phosphatidylethanolamine (ditetradec-7-enoyl, n-C14:1) [periplasm]. Phosphatidylethanolamine transport via ABC system (n-C14:1, periplasm), encoded by WP_078317030.1.
- ATP [cytosol] + H2O [cytosol] + Phosphatidylethanolamine (dihexadecanoyl, n-C16:0) [cytosol] → ADP [cytosol] + H+ [cytosol] + Phosphate [cytosol] + Phosphatidylethanolamine (dihexadecanoyl, n-C16:0) [periplasm]. Phosphatidylethanolamine transport via ABC system (n-C16:0, periplasm), encoded by WP_078317030.1.
- ATP [cytosol] + H2O [cytosol] + Phosphatidylethanolamine (dihexadec-9enoyl, n-C16:1) [cytosol] → ADP [cytosol] + H+ [cytosol] + Phosphate [cytosol] + Phosphatidylethanolamine (dihexadec-9enoyl, n-C16:1) [periplasm]. Phosphatidylethanolamine transport via ABC system (n-C16:1, periplasm), encoded by WP_078317030.1.
- ATP [cytosol] + H2O [cytosol] + Phosphatidylethanolamine (dioctadecanoyl, n-C18:0) [cytosol] → ADP [cytosol] + H+ [cytosol] + Phosphate [cytosol] + Phosphatidylethanolamine (dioctadecanoyl, n-C18:0) [periplasm]. Phosphatidylethanolamine transport via ABC system (n-C18:0, periplasm), encoded by WP_078317030.1.
- ATP [cytosol] + H2O [cytosol] + Phosphatidylethanolamine (dioctadec-11-enoyl, n-C18:1) [cytosol] → ADP [cytosol] + H+ [cytosol] + Phosphate [cytosol] + Phosphatidylethanolamine (dioctadec-11-enoyl, n-C18:1) [periplasm]. Phosphatidylethanolamine transport via ABC system (n-C18:1, periplasm), encoded by WP_078317030.1.
- ATP [cytosol] + H2O [cytosol] + Phosphatidylglycerol (didodecanoyl, n-C12:0) [cytosol] → ADP [cytosol] + H+ [cytosol] + Phosphate [cytosol] + Phosphatidylglycerol (didodecanoyl, n-C12:0) [periplasm]. Phosphatidylglycerol transport via ABC system (n-C12:0, periplasm), encoded by WP_078317030.1.
- ATP [cytosol] + H2O [cytosol] + Phosphatidylglycerol (ditetradecanoyl, n-C14:0) [cytosol] → ADP [cytosol] + H+ [cytosol] + Phosphate [cytosol] + Phosphatidylglycerol (ditetradecanoyl, n-C14:0) [periplasm]. Phosphatidylglycerol transport via ABC system (n-C14:0, periplasm), encoded by WP_078317030.1.
- ATP [cytosol] + H2O [cytosol] + Phosphatidylglycerol (ditetradec-7-enoyl, n-C14:1) [cytosol] → ADP [cytosol] + H+ [cytosol] + Phosphate [cytosol] + Phosphatidylglycerol (ditetradec-7-enoyl, n-C14:1) [periplasm]. Phosphatidylglycerol transport via ABC system (n-C14:1, periplasm), encoded by WP_078317030.1.
- ATP [cytosol] + H2O [cytosol] + Phosphatidylglycerol (dihexadecanoyl, n-C16:0) [cytosol] → ADP [cytosol] + H+ [cytosol] + Phosphate [cytosol] + Phosphatidylglycerol (dihexadecanoyl, n-C16:0) [periplasm]. Phosphatidylglycerol transport via ABC system (n-C16:0, periplasm), encoded by WP_078317030.1.
- ATP [cytosol] + H2O [cytosol] + Phosphatidylglycerol (dihexadec-9-enoyl, n-C16:1) [cytosol] → ADP [cytosol] + H+ [cytosol] + Phosphate [cytosol] + Phosphatidylglycerol (dihexadec-9-enoyl, n-C16:1) [periplasm]. Phosphatidylglycerol transport via ABC system (n-C16:1, periplasm), encoded by WP_078317030.1.
- ATP [cytosol] + H2O [cytosol] + Phosphatidylglycerol (dioctadecanoyl, n-C18:0) [cytosol] → ADP [cytosol] + H+ [cytosol] + Phosphate [cytosol] + Phosphatidylglycerol (dioctadecanoyl, n-C18:0) [periplasm]. Phosphatidylglycerol transport via ABC system (n-C18:0, periplasm), encoded by WP_078317030.1.
- ATP [cytosol] + H2O [cytosol] + Phosphatidylglycerol (dioctadec-11-enoyl, n-C18:1) [cytosol] → ADP [cytosol] + H+ [cytosol] + Phosphate [cytosol] + Phosphatidylglycerol (dioctadec-11-enoyl, n-C18:1) [periplasm]. Phosphatidylglycerol transport via ABC system (n-C18:1, periplasm), encoded by WP_078317030.1.
- ATP [cytosol] + H2O [cytosol] + Phosphatidylglycerophosphate (didodecanoyl, n-C12:0) [cytosol] → ADP [cytosol] + H+ [cytosol] + Phosphate [cytosol] + Phosphatidylglycerophosphate (didodecanoyl, n-C12:0) [periplasm]. Phosphatidylglycerophosphate transport via ABC system (n-C12:0, periplasm), encoded by WP_078317030.1.
- ATP [cytosol] + H2O [cytosol] + Phosphatidylglycerophosphate (ditetradecanoyl, n-C14:0) [cytosol] → ADP [cytosol] + H+ [cytosol] + Phosphate [cytosol] + Phosphatidylglycerophosphate (ditetradecanoyl, n-C14:0) [periplasm]. Phosphatidylglycerophosphate transport via ABC system (n-C14:0, periplasm), encoded by WP_078317030.1.
- ATP [cytosol] + H2O [cytosol] + Phosphatidylglycerophosphate (ditetradec-7-enoyl, n-C14:1) [cytosol] → ADP [cytosol] + H+ [cytosol] + Phosphate [cytosol] + Phosphatidylglycerophosphate (ditetradec-7-enoyl, n-C14:1) [periplasm]. Phosphatidylglycerophosphate transport via ABC system (n-C14:1, periplasm), encoded by WP_078317030.1.
- ATP [cytosol] + H2O [cytosol] + Phosphatidylglycerophosphate (dihexadecanoyl, n-C16:0) [cytosol] → ADP [cytosol] + H+ [cytosol] + Phosphate [cytosol] + Phosphatidylglycerophosphate (dihexadecanoyl, n-C16:0) [periplasm]. Phosphatidylglycerophosphate transport via ABC system (n-C16:0, periplasm), encoded by WP_078317030.1.
- ATP [cytosol] + H2O [cytosol] + Phosphatidylglycerophosphate (dihexadec-9-enoyl, n-C16:1) [cytosol] → ADP [cytosol] + H+ [cytosol] + Phosphate [cytosol] + Phosphatidylglycerophosphate (dihexadec-9-enoyl, n-C16:1) [periplasm]. Phosphatidylglycerophosphate transport via ABC system (n-C16:1, periplasm), encoded by WP_078317030.1.
- ATP [cytosol] + H2O [cytosol] + Phosphatidylglycerophosphate (dioctadecanoyl, n-C18:0) [cytosol] → ADP [cytosol] + H+ [cytosol] + Phosphate [cytosol] + Phosphatidylglycerophosphate (dioctadecanoyl, n-C18:0) [periplasm]. Phosphatidylglycerophosphate transport via ABC system (n-C18:0, periplasm), encoded by WP_078317030.1.
- ATP [cytosol] + H2O [cytosol] + Phosphatidylglycerophosphate (dioctadec-11-enoyl, n-C18:1) [cytosol] → ADP [cytosol] + H+ [cytosol] + Phosphate [cytosol] + Phosphatidylglycerophosphate (dioctadec-11-enoyl, n-C18:1) [periplasm]. Phosphatidylglycerophosphate transport via ABC system (n-C18:1, periplasm), encoded by WP_078317030.1.
- ATP [cytosol] + H2O [cytosol] + Protoheme [cytosol] → ADP [cytosol] + H+ [cytosol] + Phosphate [cytosol] + Protoheme [periplasm]. Protoheme transport via ABC system (periplasm) (EC 3.6.3.41), encoded by (WP_078317125.1 and WP_078317126.1 and WP_078317520.1) or (WP_078317927.1 and WP_078318155.1 and WP_078318156.1) or (WP_078317927.1 and WP_078317928.1 and WP_078317929.1 and WP_078318155.1 and WP_078318156.1).
- 3 Sodium [periplasm] + Phosphate [periplasm] → 3 Sodium [cytosol] + Phosphate [cytosol]. Phosphate transport in via three Na+ symporter (periplasm), encoded by WP_078317550.1.
- H+ [periplasm] + Propionate (n-C3:0) [periplasm] → H+ [cytosol] + Propionate (n-C3:0) [cytosol]. H+/Propionate symporter (periplasm), encoded by WP_078317524.1.
- Sodium [periplasm] + Propionate (n-C3:0) [periplasm] → Sodium [cytosol] + Propionate (n-C3:0) [cytosol]. Na+/Propionate symporter (periplasm), encoded by WP_078317524.1.
- H+ [periplasm] + 1-Propanol [periplasm] → H+ [cytosol] + 1-Propanol [cytosol]. Propanol transport in via proton symport (periplasm), no gene assigned.
- ATP [cytosol] + H2O [cytosol] + L-Prolinylglycine [periplasm] → ADP [cytosol] + H+ [cytosol] + Phosphate [cytosol] + L-Prolinylglycine [cytosol]. L-Prolinylglycine (Pro-Gly) transport via ABC system (periplasm), no gene assigned.
- H+ [periplasm] + L-Proline [periplasm] ⇌ H+ [cytosol] + L-Proline [cytosol]. L-proline reversible transport via proton symport (periplasm), encoded by WP_078317222.1.
- H+ [periplasm] + Putrescine [periplasm] → H+ [cytosol] + Putrescine [cytosol]. Putrescine transport in via proton symport, encoded by WP_078317435.1.
- H+ [periplasm] + Pyruvate [periplasm] ⇌ H+ [cytosol] + Pyruvate [cytosol]. Pyruvate reversible transport via proton symport (periplasm), encoded by WP_078317524.1.
- Sodium [periplasm] + Pyruvate [periplasm] → Sodium [cytosol] + Pyruvate [cytosol]. Pyruvate transport via sodium symport, encoded by WP_078317524.1.
- ATP [cytosol] + H2O [cytosol] + Salmochelin-S4 [cytosol] → ADP [cytosol] + H+ [cytosol] + Phosphate [cytosol] + Salmochelin-S4 [periplasm]. Salmochelin S4 transport via ABC system periplasm, encoded by WP_078318562.1.
- Sodium [periplasm] + L-Serine [periplasm] → Sodium [cytosol] + L-Serine [cytosol]. L-serine via sodium symport (periplasm), encoded by WP_078318284.1.
- ATP [cytosol] + H2O [cytosol] + Sulfite [periplasm] → ADP [cytosol] + H+ [cytosol] + Phosphate [cytosol] + Sulfite [cytosol]. Sulfite transport via ABC system (periplasm), encoded by WP_078317176.1 and WP_078317668.1 and WP_078317669.1 and WP_078317670.1.
- ATP [cytosol] + H2O [cytosol] + Taurine [periplasm] → ADP [cytosol] + H+ [cytosol] + Phosphate [cytosol] + Taurine [cytosol]. Taurine transport via ABC system (periplasm) (EC 3.6.3.36), no gene assigned.
- H+ [periplasm] + Uracil [periplasm] → H+ [cytosol] + Uracil [cytosol]. Uracil transport in via proton symport (periplasm), encoded by WP_078318140.1.
- L-Arabinose [periplasm] + H+ [periplasm] ⇌ L-Arabinose [cytosol] + H+ [cytosol]. L-arabinose transport via proton symport (periplasm), no gene assigned.
- L-Arabinose [cytosol] + H+ [periplasm] → H+ [cytosol] + L-Arabinose [periplasm]. L-arabinose transport via proton antiport (periplasm), encoded by WP_078317661.1.
- H+ [periplasm] + Arsenate [periplasm] ⇌ Arsenate [cytosol] + H+ [cytosol]. Arsenate reversible transport via symport (periplasm), no gene assigned.
- Arsenate [cytosol] + Sodium [periplasm] → Sodium [cytosol] + Arsenate [periplasm]. Arsenate transporter via sodium antiport (periplasm), encoded by WP_078318288.1.
- D-Carnitine [periplasm] + H+ [periplasm] ⇌ D-Carnitine [cytosol] + H+ [cytosol]. D-carnitine outward transport (H+ antiport), encoded by WP_078317222.1.
- D-Carnitine [cytosol] + L-Carnitine [periplasm] → L-Carnitine [cytosol] + D-Carnitine [periplasm]. L-carnitine/D-carnitine antiporter (periplasm), no gene assigned.
- H+ [periplasm] + D Arabinose [periplasm] → H+ [cytosol] + D Arabinose [cytosol]. D-arabinose transport via proton symport (periplasm), no gene assigned.
- H+ [periplasm] + D Arabinose [cytosol] → H+ [cytosol] + D Arabinose [periplasm]. D-arabinose transport via proton antiport (periplasm), encoded by WP_078317661.1.
- H+ [cytosol] + Indole [cytosol] → H+ [periplasm] + Indole [periplasm]. Indole transport via proton symport, irreversible (periplasm), encoded by WP_078317414.1 or (WP_078317413.1 and WP_078317414.1).
- H+ [periplasm] + Indole [periplasm] ⇌ H+ [cytosol] + Indole [cytosol]. Indole transport via proton symport, reversible (periplasm), no gene assigned.
- Lactose [cytosol] + H+ [periplasm] → H+ [cytosol] + Lactose [periplasm]. Lactose transport via proton aniport (periplasm), encoded by WP_078317661.1.
- H+ [periplasm] + Lactose [periplasm] ⇌ H+ [cytosol] + Lactose [cytosol]. Lactose transport via proton symport (periplasm), no gene assigned.
- ATP [cytosol] + H2O [cytosol] + L-Lysine [periplasm] → ADP [cytosol] + H+ [cytosol] + L-Lysine [cytosol] + Phosphate [cytosol]. L-lysine transport via ABC system (periplasm) (EC 3.6.3.21), encoded by WP_078317491.1 and WP_078317492.1 and WP_078317493.1 and WP_078317511.1.
- L-Lysine [cytosol] + H+ [periplasm] → H+ [cytosol] + L-Lysine [periplasm]. L-lysine transport out via proton antiport (cytoplasm to periplasm), encoded by WP_078317645.1.
- H+ [periplasm] + Melibiose [periplasm] → H+ [cytosol] + Melibiose [cytosol]. Melibiose transport in via symport (periplasm), no gene assigned.
- Melibiose [cytosol] + H+ [periplasm] → H+ [cytosol] + Melibiose [periplasm]. Melibiose transport in via antiport (periplasm), encoded by WP_078317661.1.
- L-Threonine [cytosol] + H+ [periplasm] → H+ [cytosol] + L-Threonine [periplasm]. L-threonine efflux transport via proton antiport (periplasm), encoded by WP_078316729.1.
- Sodium [periplasm] + L-Threonine [periplasm] → Sodium [cytosol] + L-Threonine [cytosol]. L-threonine  via sodium symport (periplasm), encoded by WP_078318284.1.

Genes: WP_078317524.1, WP_078317052.1, WP_078317661.1, WP_078317645.1, WP_078318288.1, WP_078317076.1, WP_078317077.1, WP_078317078.1, WP_078317079.1, WP_078317420.1, WP_078318221.1, WP_078317222.1, WP_078317176.1, WP_078317668.1, WP_078317669.1, WP_078317670.1, WP_078317049.1, WP_078317225.1, WP_078317500.1, WP_078318562.1, WP_078318212.1, WP_078317209.1, WP_078317414.1, WP_078317413.1, WP_078317030.1, WP_078316830.1, WP_078317491.1, WP_078317492.1, WP_078317493.1, WP_078317511.1, WP_078317125.1, WP_078317126.1, WP_078317520.1, WP_078317927.1, WP_078318155.1, WP_078318156.1, WP_078317928.1, WP_078317929.1, WP_078317550.1, WP_078317435.1, WP_078318284.1, WP_078316729.1, WP_078318140.1